Purine metabolism in Elioraea tepidiphila DSM 17972
Subsystem of EMBL GEMs Elioraea tepidiphila DSM 17972, a genome-scale metabolic model of Elioraea tepidiphila DSM 17972. It holds 3 reactions.
The model file names no subsystems; reactions are grouped by the subsystem or pathway that their identifiers have in BiGG, VMH, KEGG or MetaCyc, so a group may be only a fragment of its pathway.

1. Deoxyadenosine kinase (DADNK), EC 2.7.1.76
   ATP + Deoxyadenosine -> ADP + DAMP + H+  (cytosol)

2. Deoxyguanosine kinase (DGNSK), EC 2.7.1.113, 2.7.1.145, 2.7.1.74
   ATP + Deoxyguanosine -> ADP + DGMP + H+  (cytosol)

3. Gnnuc (GNNUC), EC 3.2.2.8
   Guanosine + H2O -> Guanine + D-Ribose  (cytosol)